Organism: Shewanella mangrovi. Proteins placed by automatic annotation (unreviewed entries).

Member: dTDP-4-dehydrorhamnose reductase (EC 1.1.1.133). Genes: HR45_13715 (A0A094JCD4)
  dTDP-beta-L-rhamnose + NADP(+) = dTDP-4-dehydro-beta-L-rhamnose + NADPH + H(+) [RHEA:21796]

Pathway: LPS O-antigen biosynthesis (bacterial outer membrane biogenesis) in Shewanella mangrovi.
